A KEGG organism pathway
Organism: Skermania pinensis (Prokaryotes > Bacteria > Actinomycetota > Skermania)
The steps and any description are KEGG's general ones. This genome's genes are matched to them by orthology.

Reaction sequence 1:
Step 1: 5-Phospho-alpha-D-ribose 1-diphosphate <=> 1-(5-Phospho-D-ribosyl)-ATP. 1-(5-Phospho-D-ribosyl)-ATP + Diphosphate <=> ATP + 5-Phospho-alpha-D-ribose 1-diphosphate (R01071, EC 2.4.2.17). Catalysed by ATP phosphoribosyltransferase: hisG (KV203_09745).
Step 2: 1-(5-Phospho-D-ribosyl)-ATP => Phosphoribosyl-AMP. 1-(5-Phospho-D-ribosyl)-ATP + H2O <=> Phosphoribosyl-AMP + Diphosphate (R04035, EC 3.6.1.31). Catalysed by phosphoribosyl-ATP pyrophosphohydrolase: KV203_09750.
Step 3: Phosphoribosyl-AMP => 5-(5-Phospho-D-ribosylaminoformimino)-1-(5-phosphoribosyl)-imidazole-4-carboxamide. Phosphoribosyl-AMP + H2O <=> 5-(5-Phospho-D-ribosylaminoformimino)-1-(5-phosphoribosyl)-imidazole-4-carboxamide (R04037, EC 3.5.4.19). Catalysed by phosphoribosyl-AMP cyclohydrolase: hisI (KV203_07365).
Step 4: 5-(5-Phospho-D-ribosylaminoformimino)-1-(5-phosphoribosyl)-imidazole-4-carboxamide <=> N-(5'-Phospho-D-1'-ribulosylformimino)-5-amino-1-(5''-phospho-D-ribosyl)-4-imidazolecarboxamide (R04640, EC 5.3.1.16). Catalysed by phosphoribosyl isomerase A: priA (KV203_07350).
Step 5: N-(5'-Phospho-D-1'-ribulosylformimino)-5-amino-1-(5''-phospho-D-ribosyl)-4-imidazolecarboxamide => D-erythro-1-(Imidazol-4-yl)glycerol 3-phosphate. N-(5'-Phospho-D-1'-ribulosylformimino)-5-amino-1-(5''-phospho-D-ribosyl)-4-imidazolecarboxamide + L-Glutamine <=> D-erythro-1-(Imidazol-4-yl)glycerol 3-phosphate + 1-(5'-Phosphoribosyl)-5-amino-4-imidazolecarboxamide + L-Glutamate (R04558, EC 4.3.2.10). Catalysed by imidazole glycerol-phosphate synthase subunit HisF: hisF (KV203_07360); imidazole glycerol-phosphate synthase subunit HisH: hisH (KV203_07340).
Step 6: D-erythro-1-(Imidazol-4-yl)glycerol 3-phosphate => 3-(Imidazol-4-yl)-2-oxopropyl phosphate. D-erythro-1-(Imidazol-4-yl)glycerol 3-phosphate <=> 3-(Imidazol-4-yl)-2-oxopropyl phosphate + H2O (R03457, EC 4.2.1.19). Catalysed by imidazoleglycerol-phosphate dehydratase: hisB (KV203_07335).
Step 7: 3-(Imidazol-4-yl)-2-oxopropyl phosphate <=> L-Histidinol phosphate. L-Histidinol phosphate + 2-Oxoglutarate <=> 3-(Imidazol-4-yl)-2-oxopropyl phosphate + L-Glutamate (R03243, EC 2.6.1.9). Catalysed by histidinol-phosphate aminotransferase: hisC (KV203_01155), cobC (KV203_06495), KV203_07330.
Step 8: L-Histidinol phosphate => L-Histidinol. L-Histidinol phosphate + H2O <=> L-Histidinol + Orthophosphate (R03013, EC 3.1.3.15). Catalysed by histidinol-phosphatase: KV203_12985.
Step 9: L-Histidinol => L-Histidinal. L-Histidinol + NAD+ <=> L-Histidinal + NADH + H+ (R03012, EC 1.1.1.23). Catalysed by histidinol dehydrogenase: hisD (KV203_07325).
Step 10: L-Histidinal => L-Histidine. L-Histidinal + H2O + NAD+ <=> L-Histidine + NADH + H+ (R01163, EC 1.1.1.23). Catalysed by histidinol dehydrogenase: hisD.

Reaction sequence 2 (genes listed for only part of it):
Step 1: L-Glutamate + L-Cysteine => gamma-L-Glutamyl-L-cysteine. ATP + L-Glutamate + L-Cysteine <=> ADP + Orthophosphate + gamma-L-Glutamyl-L-cysteine (R00894, EC 6.3.2.2). Catalysed by glutamate---cysteine ligase: egtA (KV203_14475).
Step 2: New starting compound: L-Histidine => Hercynine. L-Histidine + 3 S-Adenosyl-L-methionine + H+ <=> Hercynine + 3 S-Adenosyl-L-homocysteine (R01169, EC 2.1.1.44). Catalysed by L-histidine Nalpha-methyltransferase: egtD (KV203_14460).
Step 3: gamma-L-Glutamyl-L-cysteine + Hercynine => gamma-L-Glutamyl-S-(hercyn-2-yl)-L-cysteine S-oxide. Hercynine + gamma-L-Glutamyl-L-cysteine + Oxygen <=> gamma-L-Glutamyl-S-(hercyn-2-yl)-L-cysteine S-oxide + H2O (R11013, EC 1.14.99.50). Catalysed by gamma-glutamyl hercynylcysteine S-oxide synthase: egtB (KV203_14470).
Step 4: gamma-L-Glutamyl-S-(hercyn-2-yl)-L-cysteine S-oxide => S-(Hercyn-2-yl)-L-cysteine S-oxide. gamma-L-Glutamyl-S-(hercyn-2-yl)-L-cysteine S-oxide + H2O <=> S-(Hercyn-2-yl)-L-cysteine S-oxide + L-Glutamate (R11021, EC 3.5.1.118). Catalysed by gamma-glutamyl hercynylcysteine S-oxide hydrolase: egtC (KV203_14465).
Step 5: S-(Hercyn-2-yl)-L-cysteine S-oxide => Ergothioneine. Reaction R11023. No gene is listed for this step.

Further reactions:
  Imidazole-4-acetaldehyde => Imidazole-4-acetate. Imidazole-4-acetaldehyde + NAD+ + H2O <=> Imidazole-4-acetate + NADH + H+ (R04065, EC 1.2.1.3). Catalysed by aldehyde dehydrogenase (NAD+): KV203_05380, KV203_08205, KV203_08525, KV203_08640, KV203_10755, KV203_13530, KV203_13600, KV203_16805, KV203_18590.
  N-Methylhistamine => Methylimidazole acetaldehyde. N-Methylhistamine + H2O + Oxygen <=> Methylimidazole acetaldehyde + Ammonia + Hydrogen peroxide (R04674, EC 1.4.3.4). Catalysed by monoamine oxidase: KV203_17980, KV203_17985.

This pathway is Histidine metabolism - Skermania pinensis.
KEGG pathway spin00340
Class: Metabolism > Amino acid metabolism

Modules complete in this genome:
  Histidine biosynthesis, PRPP => histidine (M00026)
